Pyridoxal phosphate biosynthesis in Leisingera methylohalidivorans DSM 14336 MB2

Genome GCF_000511355.1 (Alphaproteobacteria); 5 of 8 orthologous groups present.

- PdxB, 4-phosphoerythronate dehydrogenase (COG1052; EC 1.1.1.290): METH_RS03775 (WP_024089083.1, 328 aa), METH_RS04850 (WP_024089301.1, 317 aa), METH_RS17515 (WP_024091808.1, 323 aa)
- dxs, Deoxyxylulose-5-phosphate synthase (COG1154; EC 2.2.1.7): METH_RS19585 (WP_024092215.1, 642 aa)
- pdxA, 4-hydroxy-L-threonine phosphate dehydrogenase PdxA (COG1995; EC 1.1.1.262): METH_RS10205 (WP_024090386.1, 323 aa)
- pdxJ, Pyridoxine 5'-phosphate synthase PdxJ (COG0854; EC 2.6.99.2): METH_RS00735 (WP_024088481.1, 249 aa), METH_RS10215 (WP_044008385.1, 255 aa)
- pdxH, Pyridoxine/pyridoxamine 5'-phosphate oxidase (COG0259; EC 1.4.3.5): METH_RS08485 (WP_024090030.1, 201 aa)
Not found in this genome: pdxK (COG2240), SNZ1 (COG0214), SNZ2 (COG0311)
